# Selenocompound metabolism - Lactobacillus iners
KEGG pathway lid00450
Organism: Lactobacillus iners (Prokaryotes > Bacteria > Bacilli > Lactobacillus)
Genes are placed on KEGG's reference pathway by orthology. The organism may not use every step.
Class: Metabolism > Metabolism of other amino acids

Reactions
L-Selenomethionine => Selenomethionyl-tRNA(Met). ATP + L-Selenomethionine + tRNA(Met) <=> AMP + Diphosphate + Selenomethionyl-tRNA(Met) (R04773, EC 6.1.1.10). Catalysed by methionyl-tRNA synthetase: metG (GYK47_05955).
Selenite => Hydrogen selenide. Hydrogen selenide + 3 NADP+ + 3 H2O <=> Selenite + 3 NADPH + 5 H+ (R03596, EC 1.8.1.9). Catalysed by thioredoxin reductase (NADPH): trxB (GYK47_00220).
Methylselenic acid => Methaneselenol. 2 NADPH + 2 H+ + Methylselenic acid <=> 2 NADP+ + 2 H2O + Methaneselenol (R09372, EC 1.8.1.9). Catalysed by thioredoxin reductase (NADPH): trxB.
